MapMan bin: Cellular respiration > oxidative phosphorylation > NADH dehydrogenase complex > module N (electron input) > component NQO2
Species: Salvia bowleyana
Database: MapMan bin assignment (PLAZA 5.0)
Identifier: 2.4.1.1.2
Parent bin: Cellular respiration > oxidative phosphorylation > NADH dehydrogenase complex > module N (electron input)

Genes assigned to this bin (1):
- SalBow4G3161
